Organism: Zea mays
Source: MapMan bin assignment (MapMan store resource 537)

Genes assigned to this bin (4):
LOC109942397, LOC100283068, LOC100280329, LOC100282994

MapMan bin: Multi-process regulation > circadian clock system > evening element regulation > clock factor (REVEILLE)
Identifier: 27.1.6.2
Parent bin: Multi-process regulation > circadian clock system > evening element regulation
